A KEGG organism pathway
Organism: Neomonachus schauinslandi (Hawaiian monk seal) (Eukaryotes > Animals > Mammals > Carnivora)
The steps and any description are KEGG's general ones. This genome's genes are matched to them by orthology.

## Reaction sequence 1
Step 1: Lactosylceramide => Lc3Cer. UDP-N-acetyl-D-glucosamine + Lactosylceramide <=> UDP + Lc3Cer (R05971, EC 2.4.1.206). Catalysed by beta-1,3-N-acetylglucosaminyltransferase 5: B3GNT5 (110582392).
Step 2: Lc3Cer => Lc4Cer. UDP-D-galactose + Lc3Cer <=> UDP + Lc4Cer (R06006, EC 2.4.1.86). Catalysed by beta-1,3-galactosyltransferase 5: B3GALT5 (110571063); beta-1,3-galactosyltransferase 1: B3GALT1 (110592342); beta-1,3-galactosyltransferase 2: B3GALT2 (110577344).

## Further reactions
* Lc3Cer => Paragloboside. UDP-D-galactose + Lc3Cer <=> UDP + Paragloboside (R05977, EC 2.4.1.275, 2.4.1.-). Catalysed by beta-1,4-galactosyltransferase 1: B4GALT1 (110581489); beta-1,4-galactosyltransferase 2: B4GALT2 (110574981); beta-1,4-galactosyltransferase 3: B4GALT3 (110573392); beta-1,4-galactosyltransferase 4: B4GALT4 (110582414).
* Lc4Cer => 3'-isoLM1. CMP-N-acetylneuraminate + Lc4Cer <=> CMP + 3'-isoLM1 (R06153, EC 2.4.3.6). Catalysed by N-acetyllactosaminide alpha-2,3-sialyltransferase (sialyltransferase 6): ST3GAL3 (110574977); beta-galactoside alpha-2,3-sialyltransferase (sialyltransferase 4C): ST3GAL4 (110586159).
* Lc4Cer => IV2Fuc-Lc4Cer. GDP-L-fucose + Lc4Cer <=> GDP + IV2Fuc-Lc4Cer (R06156, EC 2.4.1.69). Catalysed by galactoside 2-L-fucosyltransferase 1/2: 110572840, FUT1 (110572845), FUT2 (123323182).
* IV2Fuc-Lc4Cer => Type IA glycolipid. UDP-N-acetyl-D-galactosamine + IV2Fuc-Lc4Cer <=> UDP + Type IA glycolipid (R06167, EC 2.4.1.40). Catalysed by histo-blood group ABO system transferase: 110581635, 123324868.
* IV2Fuc-Lc4Cer => Type IB glycolipid. UDP-D-galactose + IV2Fuc-Lc4Cer <=> UDP + Type IB glycolipid (R06168, EC 2.4.1.37). Catalysed by histo-blood group ABO system transferase: 110581635, 123324868.
* Lc4Cer => (Gal)3 (Glc)1 (GlcNAc)1 (Cer)1. UDP-D-galactose + Lc4Cer <=> UDP + G00038 (R06169, EC 2.4.1.87). Catalysed by N-acetyllactosaminide 3-alpha-galactosyltransferase: GGTA1 (110581480).
* (Gal)3 (Glc)1 (GlcNAc)1 (Cer)1 => Type IB glycolipid. GDP-L-fucose + G00038 <=> GDP + Type IB glycolipid (R06170, EC 2.4.1.69). Catalysed by galactoside 2-L-fucosyltransferase 1/2: 110572840, FUT1, FUT2.
* Paragloboside => nLc5Cer. UDP-N-acetyl-D-glucosamine + Paragloboside <=> UDP + nLc5Cer (R05975, EC 2.4.1.149). Catalysed by N-acetyllactosaminide beta-1,3-N-acetylglucosaminyltransferase: B3GNT2 (110588729); beta-1,3-N-acetylglucosaminyltransferase 3: B3GNT3 (110574500).
* nLc5Cer => nLc6Cer. UDP-D-galactose + nLc5Cer <=> UDP + nLc6Cer (R06033, EC 2.4.1.-). Catalysed by beta-1,4-galactosyltransferase 1: B4GALT1; beta-1,4-galactosyltransferase 3: B4GALT3; beta-1,4-galactosyltransferase 4: B4GALT4.
* nLc6Cer => nLc7Cer. UDP-N-acetyl-D-glucosamine + nLc6Cer <=> UDP + nLc7Cer (R05974, EC 2.4.1.149). Catalysed by N-acetyllactosaminide beta-1,3-N-acetylglucosaminyltransferase: B3GNT2; beta-1,3-N-acetylglucosaminyltransferase 3: B3GNT3.
* nLc6Cer => VI2Fuc-nLc6. GDP-L-fucose + nLc6Cer <=> GDP + VI2Fuc-nLc6 (R06035, EC 2.4.1.69). Catalysed by galactoside 2-L-fucosyltransferase 1/2: 110572840, FUT1, FUT2.
* VI2Fuc-nLc6 => (Gal)3 (Glc)1 (GlcNAc)2 (LFuc)2 (Cer)1. GDP-L-fucose + VI2Fuc-nLc6 <=> GDP + G00081 (R06076, EC 2.4.1.152). Catalysed by 4-galactosyl-N-acetylglucosaminide 3-alpha-L-fucosyltransferase: FUT9 (110583513); galactoside alpha-1,3-fucosyltransferase 4: FUT4 (110571009).
* (Gal)3 (Glc)1 (GlcNAc)2 (LFuc)2 (Cer)1 => Trifucosyl Lewis y. GDP-L-fucose + G00081 <=> GDP + Trifucosyl Lewis y (R06227, EC 2.4.1.152, 2.4.1.-). Catalysed by 4-galactosyl-N-acetylglucosaminide 3-alpha-L-fucosyltransferase: FUT9; galactoside alpha-1,3-fucosyltransferase 4: FUT4.
* VI2Fuc-nLc6 => (Gal)4 (Glc)1 (GlcNAc)2 (LFuc)1 (Cer)1. UDP-D-galactose + VI2Fuc-nLc6 <=> UDP + G00083 (R06190, EC 2.4.1.37). Catalysed by histo-blood group ABO system transferase: 110581635, 123324868.
* VI2Fuc-nLc6 => (Gal)3 (GalNAc)1 (Glc)1 (GlcNAc)2 (LFuc)1 (Cer)1. UDP-N-acetyl-D-galactosamine + VI2Fuc-nLc6 <=> UDP + G00072 (R06193, EC 2.4.1.40). Catalysed by histo-blood group ABO system transferase: 110581635, 123324868.
* nLc6Cer => VI3NeuAc-nLc6Cer. CMP-N-acetylneuraminate + nLc6Cer <=> CMP + VI3NeuAc-nLc6Cer (R06037, EC 2.4.3.6). Catalysed by N-acetyllactosaminide alpha-2,3-sialyltransferase (sialyltransferase 10): ST3GAL6 (110578437).
* nLc6Cer => V3Fuc-nLc6Cer. GDP-L-fucose + nLc6Cer <=> GDP + V3Fuc-nLc6Cer (R06038, EC 2.4.1.152, 2.4.1.-). Catalysed by 4-galactosyl-N-acetylglucosaminide 3-alpha-L-fucosyltransferase: FUT9; galactoside alpha-1,3-fucosyltransferase 4: FUT4.
* V3Fuc-nLc6Cer => V3Fuc,III3Fuc-nLc6Cer. GDP-L-fucose + V3Fuc-nLc6Cer <=> GDP + V3Fuc,III3Fuc-nLc6Cer (R06221, EC 2.4.1.152, 2.4.1.-). Catalysed by 4-galactosyl-N-acetylglucosaminide 3-alpha-L-fucosyltransferase: FUT9; galactoside alpha-1,3-fucosyltransferase 4: FUT4.
* nLc6Cer => III3Fuc-nLc6Cer. GDP-L-fucose + nLc6Cer <=> GDP + III3Fuc-nLc6Cer (R06230, EC 2.4.1.152, 2.4.1.-). Catalysed by 4-galactosyl-N-acetylglucosaminide 3-alpha-L-fucosyltransferase: FUT9; galactoside alpha-1,3-fucosyltransferase 4: FUT4.
* Paragloboside => IV3Gala-nLc4-Cer. UDP-D-galactose + Paragloboside <=> UDP + IV3Gala-nLc4-Cer (R05978, EC 2.4.1.87). Catalysed by N-acetyllactosaminide 3-alpha-galactosyltransferase: GGTA1.
* IV3Gala-nLc4-Cer => Type II B antigen. GDP-L-fucose + IV3Gala-nLc4-Cer <=> GDP + Type II B antigen (R06027, EC 2.4.1.-). Catalysed by galactoside 2-L-fucosyltransferase 1/2: 110572840, FUT1, FUT2.
* Paragloboside => IV2Fuc-nLc4Cer. GDP-L-fucose + Paragloboside <=> GDP + IV2Fuc-nLc4Cer (R06024, EC 2.4.1.69). Catalysed by galactoside 2-L-fucosyltransferase 1/2: 110572840, FUT1, FUT2.
* IV2Fuc-nLc4Cer => Type II B antigen. UDP-D-galactose + IV2Fuc-nLc4Cer <=> UDP + Type II B antigen (R06029, EC 2.4.1.37). Catalysed by histo-blood group ABO system transferase: 110581635, 123324868.
* IV2Fuc-nLc4Cer => III3,IV2Fuc-nLc4Cer. GDP-L-fucose + IV2Fuc-nLc4Cer <=> GDP + III3,IV2Fuc-nLc4Cer (R06095, EC 2.4.1.152, 2.4.1.-). Catalysed by 4-galactosyl-N-acetylglucosaminide 3-alpha-L-fucosyltransferase: FUT9; galactoside alpha-1,3-fucosyltransferase 4: FUT4.
* IV2Fuc-nLc4Cer => Type II A antigen. UDP-N-acetyl-D-galactosamine + IV2Fuc-nLc4Cer <=> UDP + Type II A antigen (R06187, EC 2.4.1.40). Catalysed by histo-blood group ABO system transferase: 110581635, 123324868.
* Paragloboside => III3Fuc-nLc4Cer. GDP-L-fucose + Paragloboside <=> GDP + III3Fuc-nLc4Cer (R06025, EC 2.4.1.152, 2.4.1.-). Catalysed by 4-galactosyl-N-acetylglucosaminide 3-alpha-L-fucosyltransferase: FUT9; galactoside alpha-1,3-fucosyltransferase 4: FUT4.
* Paragloboside => Sialyl-3-paragloboside. CMP-N-acetylneuraminate + Paragloboside <=> CMP + Sialyl-3-paragloboside (R06026, EC 2.4.3.6). Catalysed by N-acetyllactosaminide alpha-2,3-sialyltransferase (sialyltransferase 10): ST3GAL6.
* Sialyl-3-paragloboside => 3',8'-LD1. CMP-N-acetylneuraminate + Sialyl-3-paragloboside <=> CMP + 3',8'-LD1 (R06032, EC 2.4.3.8). Catalysed by alpha-N-acetylneuraminate alpha-2,8-sialyltransferase (sialyltransferase 8A): ST8SIA1 (110581009).
* Sialyl-3-paragloboside => IV3NeuAc,III3Fuc-nLc4Cer. GDP-L-fucose + Sialyl-3-paragloboside <=> GDP + IV3NeuAc,III3Fuc-nLc4Cer (R06075, EC 2.4.1.-). Catalysed by galactoside alpha-1,3-fucosyltransferase 4: FUT4; galactoside alpha-1,3-fucosyltransferase 7: FUT7 (110581256).
* Sialyl-3-paragloboside => IV4GalNAcb-SPG ganglioside. Sialyl-3-paragloboside + UDP-N-acetyl-D-galactosamine <=> IV4GalNAcb-SPG ganglioside + UDP (R13169, EC 2.4.1.165). Catalysed by beta-1,4-N-acetylgalactosaminyltransferase 2: B4GALNT2 (110593110).
* Paragloboside => IV4Gala-nLc4-Cer. UDP-D-galactose + Paragloboside <=> UDP + IV4Gala-nLc4-Cer (R11375, EC 2.4.1.228). Catalysed by lactosylceramide 4-alpha-galactosyltransferase: A4GALT (110578266).
* Paragloboside => PX2. UDP-N-acetyl-D-galactosamine + Paragloboside <=> UDP + PX2 (R11378, EC 2.4.1.79). Catalysed by galactosylgalactosylglucosylceramide beta-D-acetylgalactosaminyltransferase: B3GALNT1 (110591647).
* Gal-TypeIIA glycolipid => Type IIIH glycolipid. GDP-L-fucose + Gal-TypeIIA glycolipid <=> GDP + Type IIIH glycolipid (R06031, EC 2.4.1.69). Catalysed by galactoside 2-L-fucosyltransferase 1/2: 110572840, FUT1, FUT2.
* Type IIIH glycolipid => Type IIIA glycolipid. UDP-N-acetyl-D-galactosamine + Type IIIH glycolipid <=> UDP + Type IIIA glycolipid (R06197, EC 2.4.1.40). Catalysed by histo-blood group ABO system transferase: 110581635, 123324868.
* nLc8Cer => (Gal)4 (Glc)1 (GlcNAc)3 (LFuc)1 (Cer)1. GDP-L-fucose + nLc8Cer <=> GDP + G00084 (R06039, EC 2.4.1.152, 2.4.1.-). Catalysed by 4-galactosyl-N-acetylglucosaminide 3-alpha-L-fucosyltransferase: FUT9; galactoside alpha-1,3-fucosyltransferase 4: FUT4.
* (Gal)4 (Glc)1 (GlcNAc)3 (LFuc)1 (Cer)1 => (Gal)4 (Glc)1 (GlcNAc)3 (LFuc)2 (Cer)1. GDP-L-fucose + G00084 <=> GDP + G00085 (R06222, EC 2.4.1.152, 2.4.1.-). Catalysed by 4-galactosyl-N-acetylglucosaminide 3-alpha-L-fucosyltransferase: FUT9; galactoside alpha-1,3-fucosyltransferase 4: FUT4.
* (Gal)4 (Glc)1 (GlcNAc)3 (LFuc)2 (Cer)1 => (Gal)4 (Glc)1 (GlcNAc)3 (LFuc)3 (Cer)1. GDP-L-fucose + G00085 <=> GDP + G00086 (R06224, EC 2.4.1.152, 2.4.1.-). Catalysed by 4-galactosyl-N-acetylglucosaminide 3-alpha-L-fucosyltransferase: FUT9; galactoside alpha-1,3-fucosyltransferase 4: FUT4.
* (Gal)4 (GalNAc)1 (Glc)1 (GlcNAc)2 (LFuc)1 (Cer)1 => (Gal)4 (GalNAc)1 (Glc)1 (GlcNAc)2 (LFuc)2 (Cer)1. GDP-L-fucose + G00073 <=> GDP + G00074 (R06041, EC 2.4.1.69). Catalysed by galactoside 2-L-fucosyltransferase 1/2: 110572840, FUT1, FUT2.
* (Gal)4 (GalNAc)1 (Glc)1 (GlcNAc)2 (LFuc)2 (Cer)1 => Type IIIAb. UDP-N-acetyl-D-galactosamine + G00074 <=> UDP + Type IIIAb (R06191, EC 2.4.1.40). Catalysed by histo-blood group ABO system transferase: 110581635, 123324868.
* GDP-L-fucose + iso-nLc8Cer <=> GDP + Monofucosyllactoisooctaosylceramide (R06085, EC 2.4.1.69). Catalysed by galactoside 2-L-fucosyltransferase 1/2: 110572840, FUT1, FUT2.
* GDP-L-fucose + Monofucosyllactoisooctaosylceramide <=> GDP + G00079 (R06086, EC 2.4.1.69). Catalysed by galactoside 2-L-fucosyltransferase 1/2: 110572840, FUT1, FUT2.
* GDP-L-fucose + iso-nLc8Cer <=> GDP + Monofucosyllactoisooctaosylceramide (R06089, EC 2.4.1.69). Catalysed by galactoside 2-L-fucosyltransferase 1/2: 110572840, FUT1, FUT2.
* GDP-L-fucose + Monofucosyllactoisooctaosylceramide <=> GDP + G00079 (R06090, EC 2.4.1.69). Catalysed by galactoside 2-L-fucosyltransferase 1/2: 110572840, FUT1, FUT2.

The pathway described above: Glycosphingolipid biosynthesis - lacto and neolacto series - Neomonachus schauinslandi (Hawaiian monk seal)
KEGG pathway nsu00601
Class: Metabolism > Glycan biosynthesis and metabolism

## Modules complete in this genome
* Glycosphingolipid biosynthesis, lacto-series, LacCer => Lc4Cer (M00070)
* Glycosphingolipid biosynthesis, neolacto-series, LacCer => nLc4Cer (M00071)
